Organism: Candidatus Paracaedibacter acanthamoebae, genome GCF_000742835.1 (Alphaproteobacteria); 1 of 4 orthologous groups of one pathway present.

- ProC, Pyrroline-5-carboxylate reductase (COG0345; EC 1.5.1.2): ID47_RS01780 (WP_038463157.1, 256 aa)
  (1) L-proline + NAD(+) = (S)-1-pyrroline-5-carboxylate + NADH + 2 H(+). (2) L-proline + NADP(+) = (S)-1-pyrroline-5-carboxylate + NADPH + 2 H(+)
Not found in this genome: ProB (COG0263), ProA (COG0014), OCDMu (COG2423)

Pathway or system: Proline biosynthesis.
